Pathway: Taurine and hypotaurine metabolism - Poecilia reticulata (guppy)
KEGG pathway pret00430
Organism: Poecilia reticulata (guppy) (Eukaryotes > Animals > Fishes > other Teleostei)
Projected from a reference pathway through KEGG orthologs, so not all of it need apply to this organism.
Class: Metabolism > Metabolism of other amino acids

Reactions:
- L-Cysteine => 3-Sulfino-L-alanine. L-Cysteine + Oxygen <=> 3-Sulfino-L-alanine (R00893, EC 1.13.11.20). Catalysed by cysteine dioxygenase: cdo1 (103470089).
- L-Cysteate => Taurine. L-Cysteate <=> Taurine + CO2 (R01682, EC 4.1.1.15, 4.1.1.29). Catalysed by glutamate decarboxylase: gad2 (103456775), gad1a (103458616), 103478943; sulfinoalanine decarboxylase / aspartate 1-decarboxylase: 103465887, 103465889, csad (103467394).
- Taurine => 5-L-Glutamyl-taurine. (5-L-Glutamyl)-peptide + Taurine <=> Peptide + 5-L-Glutamyl-taurine (R01687, EC 2.3.2.2). Catalysed by gamma-glutamyltranspeptidase / glutathione hydrolase: 103463095, ggt7 (103467471); gamma-glutamyltranspeptidase / glutathione hydrolase / leukotriene-C4 hydrolase: ggt1a (103469688), ggt5a (103469689), 103469784, ggt5b (103473719), ggt1b (103473721).
- Taurine => Taurocholate. Choloyl-CoA + Taurine <=> CoA + Taurocholate (R03720, EC 2.3.1.65). Catalysed by bile acid-CoA:amino acid N-acyltransferase: 103465285.
- 3-Sulfino-L-alanine => Hypotaurine. 3-Sulfino-L-alanine <=> Hypotaurine + CO2 (R02466, EC 4.1.1.15, 4.1.1.29). Catalysed by glutamate decarboxylase: gad2, gad1a, 103478943; sulfinoalanine decarboxylase / aspartate 1-decarboxylase: 103465887, 103465889, csad.
- Hypotaurine => Taurine. Hypotaurine + NADPH + H+ + Oxygen <=> Taurine + NADP+ + H2O (R12959, EC 1.8.1.-). Catalysed by dimethylaniline monooxygenase (N-oxide forming) / hypotaurine monooxygenase: 103460998, 103463764, 103463766, 103463767, 108166039.
- Cysteamine => Hypotaurine. Cysteamine + Oxygen <=> Hypotaurine (R02467, EC 1.13.11.19). Catalysed by cysteamine dioxygenase: adob (103477378), adoa (103482206).
